A KEGG organism pathway
Organism: Gluconobacter japonicus (Prokaryotes > Bacteria > Alphaproteobacteria > Gluconobacter)
Derived from the reference map by orthology, which does not show that the pathway is active here.
Only part of this genome's gene assignments is listed here.

## Genes
moaC (ACQW08_01475): cyclic pyranopterin monophosphate synthase [K03637; EC 4.6.1.17]

Name of this pathway: Sulfur relay system - Gluconobacter japonicus
KEGG pathway gjo04122
Class: Genetic Information Processing > Folding, sorting and degradation

Ubiquitin and ubiquitin-like proteins (Ubls) are signalling messengers that control many cellular functions, such as cell proliferation, apoptosis, and DNA repair. It is suggested that Ub-protein modification evolved from prokaryotic sulfurtransfer systems. Molybdenum cofactor (Moco) and thiamin are sulfur-containing cofactors whose biosynthesis includes a key sulfur transfer step that uses unique sulfur carrier proteins, MoaD and ThiS. Ubiquitin, MoaD, and ThiS are all structurally related proteins whose C-termini are activated through adenylation by homologous E1-like enzymes. s2T biosynthesis may share similar chemistry with Moco and thiamin synthesis. In Saccharomyces cerevisiae, Urm1 and Uba4 function as part of a ubl protein conjugation system, though they have sequence homology to bacterial sulfur-transfer enzymes and the ability to function in sulfur transfer.
